A KEGG organism pathway
Organism: Ruminiclostridium herbifermentans (Prokaryotes > Bacteria > Clostridia > Ruminiclostridium)
The steps and any description are KEGG's general ones. This genome's genes are matched to them by orthology.

Reaction sequence 1 (genes listed for only part of it)
(1) GTP => Formamidopyrimidine nucleoside triphosphate. GTP + H2O <=> Formamidopyrimidine nucleoside triphosphate (R00428, EC 3.5.4.16). Catalysed by GTP cyclohydrolase IA: folE (EHE19_009640).
(2) Formamidopyrimidine nucleoside triphosphate => 2,5-Diaminopyrimidine nucleoside triphosphate. Formamidopyrimidine nucleoside triphosphate + H2O <=> 2,5-Diaminopyrimidine nucleoside triphosphate + Formate (R05046, EC 3.5.4.16). Catalysed by GTP cyclohydrolase IA: folE.
(3) 2,5-Diaminopyrimidine nucleoside triphosphate <=> 2,5-Diamino-6-(5'-triphosphoryl-3',4'-trihydroxy-2'-oxopentyl)-amino-4-oxopyrimidine (R05048, EC 3.5.4.16). Catalysed by GTP cyclohydrolase IA: folE.
(4) 2,5-Diamino-6-(5'-triphosphoryl-3',4'-trihydroxy-2'-oxopentyl)-amino-4-oxopyrimidine => 7,8-Dihydroneopterin 3'-triphosphate. 7,8-Dihydroneopterin 3'-triphosphate + H2O <=> 2,5-Diamino-6-(5'-triphosphoryl-3',4'-trihydroxy-2'-oxopentyl)-amino-4-oxopyrimidine (R04639, EC 3.5.4.16). Catalysed by GTP cyclohydrolase IA: folE.
(5) 7,8-Dihydroneopterin 3'-triphosphate => Dihydroneopterin phosphate. Reaction R04638. No gene is listed for this step.
(6) Dihydroneopterin phosphate => 7,8-Dihydroneopterin. Reaction R04621. No gene is listed for this step.
(7) 7,8-Dihydroneopterin => 6-(Hydroxymethyl)-7,8-dihydropterin. 7,8-Dihydroneopterin <=> Glycolaldehyde + 6-(Hydroxymethyl)-7,8-dihydropterin (R03504, EC 4.1.2.25). Catalysed by 7,8-dihydroneopterin aldolase/epimerase/oxygenase: folB (EHE19_009650).
(8) 6-(Hydroxymethyl)-7,8-dihydropterin => 6-Hydroxymethyl-7,8-dihydropterin diphosphate. Reaction R03503. No gene is listed for this step.
(9) From the product of step 7: 6-(Hydroxymethyl)-7,8-dihydropterin => Dihydropteroate. 6-(Hydroxymethyl)-7,8-dihydropterin + 4-Aminobenzoate <=> Dihydropteroate + H2O (R03066, EC 2.5.1.15). Catalysed by dihydropteroate synthase: folP (EHE19_009645).
(10) From the product of step 8: 6-Hydroxymethyl-7,8-dihydropterin diphosphate => Dihydropteroate. 6-Hydroxymethyl-7,8-dihydropterin diphosphate + 4-Aminobenzoate <=> Diphosphate + Dihydropteroate (R03067, EC 2.5.1.15). Catalysed by dihydropteroate synthase: folP.
(11) Dihydropteroate => Dihydrofolate. ATP + Dihydropteroate + L-Glutamate <=> ADP + Orthophosphate + Dihydrofolate (R02237, EC 6.3.2.12, 6.3.2.17). Catalysed by dihydrofolate synthase / folylpolyglutamate synthase: EHE19_007435.
(12) Dihydrofolate <=> Tetrahydrofolate. Tetrahydrofolate + NAD+ <=> Dihydrofolate + NADH + H+ (R00936, EC 1.5.1.3). Catalysed by dihydrofolate reductase: EHE19_013255. Alternatively: Tetrahydrofolate + NADP+ <=> Dihydrofolate + NADPH + H+ (R00939, EC 1.5.1.3). Catalysed by dihydrofolate reductase: EHE19_013255.

Further reactions
- GTP => 2,5-Diamino-6-(5-phospho-D-ribosylamino)pyrimidin-4(3H)-one. GTP + 4 H2O <=> Formate + 2,5-Diamino-6-(5-phospho-D-ribosylamino)pyrimidin-4(3H)-one + 2 Orthophosphate (R00425, EC 3.5.4.25). Catalysed by 3,4-dihydroxy 2-butanone 4-phosphate synthase / GTP cyclohydrolase II: EHE19_004420.
- 7,8-Dihydroneopterin 3'-triphosphate => 6-Carboxy-5,6,7,8-tetrahydropterin. 7,8-Dihydroneopterin 3'-triphosphate + H2O <=> 6-Carboxy-5,6,7,8-tetrahydropterin + Acetaldehyde + Triphosphate (R09959, EC 4.1.2.50). Catalysed by 6-pyruvoyltetrahydropterin/6-carboxytetrahydropterin synthase: EHE19_019410.
- 7,8-Dihydroneopterin 3'-triphosphate => 6-Pyruvoyltetrahydropterin. 7,8-Dihydroneopterin 3'-triphosphate <=> 6-Pyruvoyltetrahydropterin + Triphosphate (R04286, EC 4.2.3.12). Catalysed by 6-pyruvoyltetrahydropterin/6-carboxytetrahydropterin synthase: EHE19_019410.
- 7,8-Dihydroneopterin => 7,8-Dihydroxanthopterin. 7,8-Dihydroneopterin + Oxygen <=> 7,8-Dihydroxanthopterin + Formate + Glycolaldehyde (R11037, EC 1.13.11.81). Catalysed by 7,8-dihydroneopterin aldolase/epimerase/oxygenase: folB.
- 7,8-Dihydroneopterin <=> 7,8-Dihydromonapterin (R11073, EC 5.1.99.8). Catalysed by 7,8-dihydroneopterin aldolase/epimerase/oxygenase: folB.
- 4-(beta-D-Ribofuranosyl)aniline 5'-phosphate + 6-Hydroxymethyl-7,8-dihydropterin diphosphate => N-[(7,8-Dihydropterin-6-yl)methyl]-4-(beta-D-ribofuranosyl)aniline 5'-phosphate. 6-Hydroxymethyl-7,8-dihydropterin diphosphate + 4-(beta-D-Ribofuranosyl)aniline 5'-phosphate <=> N-[(7,8-Dihydropterin-6-yl)methyl]-4-(beta-D-ribofuranosyl)aniline 5'-phosphate + Diphosphate (R10339, EC 2.5.1.105). Catalysed by 7,8-dihydropterin-6-yl-methyl-4-(beta-D-ribofuranosyl)aminobenzene 5'-phosphate synthase: EHE19_015940.
- Dihydrofolate <=> Folate. Dihydrofolate + NAD+ <=> Folate + NADH + H+ (R02235, EC 1.5.1.3). Catalysed by dihydrofolate reductase: EHE19_013255.
- Folate => Tetrahydrofolate. Tetrahydrofolate + 2 NAD+ <=> Folate + 2 NADH + 2 H+ (R00937, EC 1.5.1.3). Catalysed by dihydrofolate reductase: EHE19_013255.
- Tetrahydrofolate <=> THF-L-glutamate. ATP + Tetrahydrofolate + L-Glutamate <=> ADP + Orthophosphate + THF-L-glutamate (R00942, EC 6.3.2.17). Catalysed by dihydrofolate synthase / folylpolyglutamate synthase: EHE19_007435.
- Folate => Tetrahydrofolate. Tetrahydrofolate + 2 NADP+ <=> Folate + 2 NADPH + 2 H+ (R00940, EC 1.5.1.3). Catalysed by dihydrofolate reductase: EHE19_013255.
- Dihydrofolate <=> Folate. Dihydrofolate + NADP+ <=> Folate + NADPH + H+ (R02236, EC 1.5.1.3). Catalysed by dihydrofolate reductase: EHE19_013255.
- 7,8-Dihydrobiopterin => Tetrahydrobiopterin. Tetrahydrobiopterin + NADP+ <=> 7,8-Dihydrobiopterin + NADPH + H+ (R11765, EC 1.5.1.3). Catalysed by dihydrofolate reductase: EHE19_013255.
- Chorismate => 4-Amino-4-deoxychorismate. Chorismate + L-Glutamine <=> 4-Amino-4-deoxychorismate + L-Glutamate (R01716, EC 2.6.1.85). Catalysed by para-aminobenzoate synthetase component I: pabB (EHE19_014690); para-aminobenzoate synthetase: EHE19_015410, EHE19_015450.
- THF-polyglutamate <=> THF-polyglutamate. ATP + THF-polyglutamate(n) + L-Glutamate <=> ADP + Orthophosphate + THF-polyglutamate(n+1) (R04241, EC 6.3.2.17). Catalysed by dihydrofolate synthase / folylpolyglutamate synthase: EHE19_007435.

This pathway is Folate biosynthesis - Ruminiclostridium herbifermentans.
KEGG pathway rher00790
Class: Metabolism > Metabolism of cofactors and vitamins
